L-asparagine biosynthesis in Actinobacillus porcitonsillarum

Class: Amino-acid biosynthesis. Proteins placed by automatic annotation (unreviewed entries).

Sub-pathway: L-asparagine from L-aspartate (ammonia route)
Step 1 of 1: aspartate--ammonia ligase (EC 6.3.1.1). Genes: asnA (DDU33_01990, A0A2U8FH85)
  L-aspartate + NH4(+) + ATP = L-asparagine + AMP + diphosphate + H(+) [RHEA:11372]
